AMP biosynthesis via de novo pathway in Nocardia flavorosea

Class: Purine metabolism. Proteins placed by automatic annotation (unreviewed entries).

Sub-pathway: AMP from IMP
Step 1 of 2: adenylosuccinate synthase (EC 6.3.4.4). Genes: purA (HGA15_09505, A0A846YFC4)
  IMP + L-aspartate + GTP = N(6)-(1,2-dicarboxyethyl)-AMP + GDP + phosphate + 2 H(+) [RHEA:15753]
Step 2 of 2: adenylosuccinate lyase (EC 4.3.2.2). Genes: HGA15_06620 (A0A846YF99)
  (2S)-2-[5-amino-1-(5-phospho-beta-D-ribosyl)imidazole-4-carboxamido]succinate = 5-amino-1-(5-phospho-beta-D-ribosyl)imidazole-4-carboxamide + fumarate [RHEA:23920]
  N(6)-(1,2-dicarboxyethyl)-AMP = fumarate + AMP [RHEA:16853]
